Organism: Micromonospora chersina. Proteins placed by automatic annotation (unreviewed entries).

Other members. Genes: GA0070603_3756 (A0A1C6VEJ8)

Pathway: phytoene biosynthesis (carotenoid biosynthesis) in Micromonospora chersina.
